Pentose phosphate pathway in Leptonema illini DSM 21528

Class: Carbohydrate degradation. Proteins placed by automatic annotation (unreviewed entries).

Sub-pathway: D-ribose 5-phosphate from D-ribulose 5-phosphate (non-oxidative stage)
Step 1 of 1: ribose-5-phosphate isomerase (EC 5.3.1.6). Genes: rpiA (Lepil_3991, H2CBW8)
  aldehydo-D-ribose 5-phosphate = D-ribulose 5-phosphate [RHEA:14657]
